EMBL GEMs Streptomyces autolyticus CGMCC0516: Galactose metabolism
Organism: Streptomyces autolyticus CGMCC0516
4 reactions and 3 genes.
The model file names no subsystems; reactions are grouped by the subsystem or pathway that their identifiers have in BiGG, VMH, KEGG or MetaCyc, so a group may be only a fragment of its pathway.

reaction | equation | compartment | EC | gene rule | PMID
GALT: Galactose 1 phosphate uridylyltransferase | Alpha-D-Galactose 1-phosphate + H+ + UTP <=> Diphosphate + UDPgalactose | cytosol | 2.7.7.64 | WP_079258728.1 | -
RAFGH: Raffinose galactohydrolase | H2O + Raffinose => D-Galactose + Sucrose | cytosol | 3.2.1.22 | WP_079259802.1 | -
GLCAASE3: Beta-glucuronidase (tryptophanyl) | H2O + Tryptophanyl-beta-D-glucuronide => D-Glucuronate + H+ + L-Tryptophan | cytosol | - | WP_079259890.1 | -
GLCURT: Glucuronosyltransferase (tryptophanyl) | L-Tryptophan + UDP-D-glucuronate <=> UDP + Tryptophanyl-beta-D-glucuronide | cytosol | - | - | -